ecModel (Yeast-Species-GEMs, ec_Saccharomyces_cerevisiae_GEM): Glycerophospholipid metabolism (part 4 of 11)
Organism: Saccharomyces cerevisiae S288C
1191 reactions and 42 genes.

379. LPS phospholipase B (16:1), cell envelope (arm) (arm_r_3067)
   H2O + 1-acylglycerophosphoserine (16:1) -> pmet_r_3067  (cell envelope)
   Genes: PLB2 or PLB1 or PLB3

380. LPS phospholipase B (16:1), cell envelope (No1) (r_3067No1)
   2.6168e-07 prot_Q03674 [cytoplasm] + pmet_r_3067 [cell envelope] -> H+ [cell envelope] + palmitoleate [cell envelope] + sn-glycero-3-phosphoserine [cell envelope]
   Genes: PLB2

381. LPS phospholipase B (16:1), cell envelope (No2) (r_3067No2)
   2.6168e-07 prot_P39105 [cytoplasm] + pmet_r_3067 [cell envelope] -> H+ [cell envelope] + palmitoleate [cell envelope] + sn-glycero-3-phosphoserine [cell envelope]
   Genes: PLB1

382. LPS phospholipase B (16:1), cell envelope (No3) (r_3067No3)
   2.6168e-07 prot_Q08108 [cytoplasm] + pmet_r_3067 [cell envelope] -> H+ [cell envelope] + palmitoleate [cell envelope] + sn-glycero-3-phosphoserine [cell envelope]
   Genes: PLB3

383. PS phospholipase B (1-16:1, 2-16:1), cell envelope (No2) (r_3059No2)
   2.6168e-07 prot_P39105 [cytoplasm] + pmet_r_3059 [cell envelope] -> H+ [cell envelope] + palmitoleate [cell envelope] + 1-acylglycerophosphoserine (16:1) [cell envelope]
   Genes: PLB1

384. PS phospholipase B (1-16:1, 2-16:1), cell envelope (No3) (r_3059No3)
   2.6168e-07 prot_Q08108 [cytoplasm] + pmet_r_3059 [cell envelope] -> H+ [cell envelope] + palmitoleate [cell envelope] + 1-acylglycerophosphoserine (16:1) [cell envelope]
   Genes: PLB3

385. PS phospholipase B (1-18:0, 2-16:1), cell envelope (arm) (arm_r_3060)
   H2O + phosphatidyl-L-serine (1-18:0, 2-16:1) -> pmet_r_3060  (cell envelope)
   Genes: PLB2 or PLB1 or PLB3

386. PS phospholipase B (1-18:0, 2-16:1), cell envelope (No1) (r_3060No1)
   2.6168e-07 prot_Q03674 [cytoplasm] + pmet_r_3060 [cell envelope] -> H+ [cell envelope] + palmitoleate [cell envelope] + 1-acylglycerophosphoserine (18:0) [cell envelope]
   Genes: PLB2

387. LPS phospholipase B (18:0), cell envelope (arm) (arm_r_3068)
   H2O + 1-acylglycerophosphoserine (18:0) -> pmet_r_3068  (cell envelope)
   Genes: PLB2 or PLB1 or PLB3

388. LPS phospholipase B (18:0), cell envelope (No1) (r_3068No1)
   2.6168e-07 prot_Q03674 [cytoplasm] + pmet_r_3068 [cell envelope] -> H+ [cell envelope] + stearate [cell envelope] + sn-glycero-3-phosphoserine [cell envelope]
   Genes: PLB2

389. LPS phospholipase B (18:0), cell envelope (No2) (r_3068No2)
   2.6168e-07 prot_P39105 [cytoplasm] + pmet_r_3068 [cell envelope] -> H+ [cell envelope] + stearate [cell envelope] + sn-glycero-3-phosphoserine [cell envelope]
   Genes: PLB1

390. LPS phospholipase B (18:0), cell envelope (No3) (r_3068No3)
   2.6168e-07 prot_Q08108 [cytoplasm] + pmet_r_3068 [cell envelope] -> H+ [cell envelope] + stearate [cell envelope] + sn-glycero-3-phosphoserine [cell envelope]
   Genes: PLB3

391. PS phospholipase B (1-18:0, 2-16:1), cell envelope (No2) (r_3060No2)
   2.6168e-07 prot_P39105 [cytoplasm] + pmet_r_3060 [cell envelope] -> H+ [cell envelope] + palmitoleate [cell envelope] + 1-acylglycerophosphoserine (18:0) [cell envelope]
   Genes: PLB1

392. PS phospholipase B (1-18:0, 2-16:1), cell envelope (No3) (r_3060No3)
   2.6168e-07 prot_Q08108 [cytoplasm] + pmet_r_3060 [cell envelope] -> H+ [cell envelope] + palmitoleate [cell envelope] + 1-acylglycerophosphoserine (18:0) [cell envelope]
   Genes: PLB3

393. PS phospholipase B (1-18:1, 2-16:1), cell envelope (arm) (arm_r_3061)
   H2O + phosphatidyl-L-serine (1-18:1, 2-16:1) -> pmet_r_3061  (cell envelope)
   Genes: PLB2 or PLB1 or PLB3

394. PS phospholipase B (1-18:1, 2-16:1), cell envelope (No1) (r_3061No1)
   2.6168e-07 prot_Q03674 [cytoplasm] + pmet_r_3061 [cell envelope] -> H+ [cell envelope] + palmitoleate [cell envelope] + 1-acylglycerophosphoserine (18:1) [cell envelope]
   Genes: PLB2

395. LPS phospholipase B (18:1), cell envelope (arm) (arm_r_3069)
   H2O + 1-acylglycerophosphoserine (18:1) -> pmet_r_3069  (cell envelope)
   Genes: PLB2 or PLB1 or PLB3

396. LPS phospholipase B (18:1), cell envelope (No1) (r_3069No1)
   2.6168e-07 prot_Q03674 [cytoplasm] + pmet_r_3069 [cell envelope] -> H+ [cell envelope] + oleate [cell envelope] + sn-glycero-3-phosphoserine [cell envelope]
   Genes: PLB2

397. LPS phospholipase B (18:1), cell envelope (No2) (r_3069No2)
   2.6168e-07 prot_P39105 [cytoplasm] + pmet_r_3069 [cell envelope] -> H+ [cell envelope] + oleate [cell envelope] + sn-glycero-3-phosphoserine [cell envelope]
   Genes: PLB1

398. LPS phospholipase B (18:1), cell envelope (No3) (r_3069No3)
   2.6168e-07 prot_Q08108 [cytoplasm] + pmet_r_3069 [cell envelope] -> H+ [cell envelope] + oleate [cell envelope] + sn-glycero-3-phosphoserine [cell envelope]
   Genes: PLB3

399. PS phospholipase B (1-18:1, 2-16:1), cell envelope (No2) (r_3061No2)
   2.6168e-07 prot_P39105 [cytoplasm] + pmet_r_3061 [cell envelope] -> H+ [cell envelope] + palmitoleate [cell envelope] + 1-acylglycerophosphoserine (18:1) [cell envelope]
   Genes: PLB1

400. PS phospholipase B (1-18:1, 2-16:1), cell envelope (No3) (r_3061No3)
   2.6168e-07 prot_Q08108 [cytoplasm] + pmet_r_3061 [cell envelope] -> H+ [cell envelope] + palmitoleate [cell envelope] + 1-acylglycerophosphoserine (18:1) [cell envelope]
   Genes: PLB3

401. PS phospholipase B (1-16:0, 2-18:1), cell envelope (arm) (arm_r_3062)
   H2O + phosphatidyl-L-serine (1-16:0, 2-18:1) -> pmet_r_3062  (cell envelope)
   Genes: PLB2 or PLB1 or PLB3

402. PS phospholipase B (1-16:0, 2-18:1), cell envelope (No1) (r_3062No1)
   2.6168e-07 prot_Q03674 [cytoplasm] + pmet_r_3062 [cell envelope] -> H+ [cell envelope] + oleate [cell envelope] + 1-acylglycerophosphoserine (16:0) [cell envelope]
   Genes: PLB2

403. PS phospholipase B (1-16:0, 2-18:1), cell envelope (No2) (r_3062No2)
   2.6168e-07 prot_P39105 [cytoplasm] + pmet_r_3062 [cell envelope] -> H+ [cell envelope] + oleate [cell envelope] + 1-acylglycerophosphoserine (16:0) [cell envelope]
   Genes: PLB1

404. PS phospholipase B (1-16:0, 2-18:1), cell envelope (No3) (r_3062No3)
   2.6168e-07 prot_Q08108 [cytoplasm] + pmet_r_3062 [cell envelope] -> H+ [cell envelope] + oleate [cell envelope] + 1-acylglycerophosphoserine (16:0) [cell envelope]
   Genes: PLB3

405. PS phospholipase B (1-16:1, 2-18:1), cell envelope (arm) (arm_r_3063)
   H2O + phosphatidyl-L-serine (1-16:1, 2-18:1) -> pmet_r_3063  (cell envelope)
   Genes: PLB2 or PLB1 or PLB3

406. PS phospholipase B (1-16:1, 2-18:1), cell envelope (No1) (r_3063No1)
   2.6168e-07 prot_Q03674 [cytoplasm] + pmet_r_3063 [cell envelope] -> H+ [cell envelope] + oleate [cell envelope] + 1-acylglycerophosphoserine (16:1) [cell envelope]
   Genes: PLB2

407. PS phospholipase B (1-16:1, 2-18:1), cell envelope (No2) (r_3063No2)
   2.6168e-07 prot_P39105 [cytoplasm] + pmet_r_3063 [cell envelope] -> H+ [cell envelope] + oleate [cell envelope] + 1-acylglycerophosphoserine (16:1) [cell envelope]
   Genes: PLB1

408. PS phospholipase B (1-16:1, 2-18:1), cell envelope (No3) (r_3063No3)
   2.6168e-07 prot_Q08108 [cytoplasm] + pmet_r_3063 [cell envelope] -> H+ [cell envelope] + oleate [cell envelope] + 1-acylglycerophosphoserine (16:1) [cell envelope]
   Genes: PLB3

409. PS phospholipase B (1-18:0, 2-18:1), cell envelope (arm) (arm_r_3064)
   H2O + phosphatidyl-L-serine (1-18:0, 2-18:1) -> pmet_r_3064  (cell envelope)
   Genes: PLB2 or PLB1 or PLB3

410. PS phospholipase B (1-18:0, 2-18:1), cell envelope (No1) (r_3064No1)
   2.6168e-07 prot_Q03674 [cytoplasm] + pmet_r_3064 [cell envelope] -> H+ [cell envelope] + oleate [cell envelope] + 1-acylglycerophosphoserine (18:0) [cell envelope]
   Genes: PLB2

411. PS phospholipase B (1-18:0, 2-18:1), cell envelope (No2) (r_3064No2)
   2.6168e-07 prot_P39105 [cytoplasm] + pmet_r_3064 [cell envelope] -> H+ [cell envelope] + oleate [cell envelope] + 1-acylglycerophosphoserine (18:0) [cell envelope]
   Genes: PLB1

412. PS phospholipase B (1-18:0, 2-18:1), cell envelope (No3) (r_3064No3)
   2.6168e-07 prot_Q08108 [cytoplasm] + pmet_r_3064 [cell envelope] -> H+ [cell envelope] + oleate [cell envelope] + 1-acylglycerophosphoserine (18:0) [cell envelope]
   Genes: PLB3

413. PS phospholipase B (1-18:1, 2-18:1), cell envelope (arm) (arm_r_3065)
   H2O + phosphatidyl-L-serine (1-18:1, 2-18:1) -> pmet_r_3065  (cell envelope)
   Genes: PLB2 or PLB1 or PLB3

414. PS phospholipase B (1-18:1, 2-18:1), cell envelope (No1) (r_3065No1)
   2.6168e-07 prot_Q03674 [cytoplasm] + pmet_r_3065 [cell envelope] -> H+ [cell envelope] + oleate [cell envelope] + 1-acylglycerophosphoserine (18:1) [cell envelope]
   Genes: PLB2

415. PS phospholipase B (1-18:1, 2-18:1), cell envelope (No2) (r_3065No2)
   2.6168e-07 prot_P39105 [cytoplasm] + pmet_r_3065 [cell envelope] -> H+ [cell envelope] + oleate [cell envelope] + 1-acylglycerophosphoserine (18:1) [cell envelope]
   Genes: PLB1

416. PS phospholipase B (1-18:1, 2-18:1), cell envelope (No3) (r_3065No3)
   2.6168e-07 prot_Q08108 [cytoplasm] + pmet_r_3065 [cell envelope] -> H+ [cell envelope] + oleate [cell envelope] + 1-acylglycerophosphoserine (18:1) [cell envelope]
   Genes: PLB3

417. PI phospholipase B (1-16:0, 2-16:1), cell envelope (arm) (arm_r_3070)
   1-phosphatidyl-1D-myo-inositol (1-16:0, 2-16:1) + H2O -> pmet_r_3070  (cell envelope)
   Genes: PLB2 or PLB1 or PLB3

418. PI phospholipase B (1-16:0, 2-16:1), cell envelope (No1) (r_3070No1)
   2.6168e-07 prot_Q03674 [cytoplasm] + pmet_r_3070 [cell envelope] -> H+ [cell envelope] + palmitoleate [cell envelope] + 1-acylglycerophosphoinositol (16:0) [cell envelope]
   Genes: PLB2

419. LPI phospholipase B (16:0), cell envelope (arm) (arm_r_3078)
   H2O + 1-acylglycerophosphoinositol (16:0) -> pmet_r_3078  (cell envelope)
   Genes: PLB2 or PLB1 or PLB3

420. LPI phospholipase B (16:0), cell envelope (No1) (r_3078No1)
   2.6168e-07 prot_Q03674 [cytoplasm] + pmet_r_3078 [cell envelope] -> H+ [cell envelope] + palmitate [cell envelope] + 1-(sn-glycero-3-phospho)-1D-myo-inositol [cell envelope]
   Genes: PLB2

421. LPI phospholipase B (16:0), cell envelope (No2) (r_3078No2)
   2.6168e-07 prot_P39105 [cytoplasm] + pmet_r_3078 [cell envelope] -> H+ [cell envelope] + palmitate [cell envelope] + 1-(sn-glycero-3-phospho)-1D-myo-inositol [cell envelope]
   Genes: PLB1

422. LPI phospholipase B (16:0), cell envelope (No3) (r_3078No3)
   2.6168e-07 prot_Q08108 [cytoplasm] + pmet_r_3078 [cell envelope] -> H+ [cell envelope] + palmitate [cell envelope] + 1-(sn-glycero-3-phospho)-1D-myo-inositol [cell envelope]
   Genes: PLB3

423. PI phospholipase B (1-16:0, 2-16:1), cell envelope (No2) (r_3070No2)
   2.6168e-07 prot_P39105 [cytoplasm] + pmet_r_3070 [cell envelope] -> H+ [cell envelope] + palmitoleate [cell envelope] + 1-acylglycerophosphoinositol (16:0) [cell envelope]
   Genes: PLB1

424. PI phospholipase B (1-16:0, 2-16:1), cell envelope (No3) (r_3070No3)
   2.6168e-07 prot_Q08108 [cytoplasm] + pmet_r_3070 [cell envelope] -> H+ [cell envelope] + palmitoleate [cell envelope] + 1-acylglycerophosphoinositol (16:0) [cell envelope]
   Genes: PLB3

425. PI phospholipase B (1-16:1, 2-16:1), cell envelope (arm) (arm_r_3071)
   1-phosphatidyl-1D-myo-inositol (1-16:1, 2-16:1) + H2O -> pmet_r_3071  (cell envelope)
   Genes: PLB2 or PLB1 or PLB3

426. PI phospholipase B (1-16:1, 2-16:1), cell envelope (No1) (r_3071No1)
   2.6168e-07 prot_Q03674 [cytoplasm] + pmet_r_3071 [cell envelope] -> H+ [cell envelope] + palmitoleate [cell envelope] + 1-acylglycerophosphoinositol (16:1) [cell envelope]
   Genes: PLB2

427. LPI phospholipase B (16:1), cell envelope (arm) (arm_r_3079)
   H2O + 1-acylglycerophosphoinositol (16:1) -> pmet_r_3079  (cell envelope)
   Genes: PLB2 or PLB1 or PLB3

428. LPI phospholipase B (16:1), cell envelope (No1) (r_3079No1)
   2.6168e-07 prot_Q03674 [cytoplasm] + pmet_r_3079 [cell envelope] -> H+ [cell envelope] + palmitoleate [cell envelope] + 1-(sn-glycero-3-phospho)-1D-myo-inositol [cell envelope]
   Genes: PLB2

429. LPI phospholipase B (16:1), cell envelope (No2) (r_3079No2)
   2.6168e-07 prot_P39105 [cytoplasm] + pmet_r_3079 [cell envelope] -> H+ [cell envelope] + palmitoleate [cell envelope] + 1-(sn-glycero-3-phospho)-1D-myo-inositol [cell envelope]
   Genes: PLB1

430. LPI phospholipase B (16:1), cell envelope (No3) (r_3079No3)
   2.6168e-07 prot_Q08108 [cytoplasm] + pmet_r_3079 [cell envelope] -> H+ [cell envelope] + palmitoleate [cell envelope] + 1-(sn-glycero-3-phospho)-1D-myo-inositol [cell envelope]
   Genes: PLB3

431. PI phospholipase B (1-16:1, 2-16:1), cell envelope (No2) (r_3071No2)
   2.6168e-07 prot_P39105 [cytoplasm] + pmet_r_3071 [cell envelope] -> H+ [cell envelope] + palmitoleate [cell envelope] + 1-acylglycerophosphoinositol (16:1) [cell envelope]
   Genes: PLB1

432. PI phospholipase B (1-16:1, 2-16:1), cell envelope (No3) (r_3071No3)
   2.6168e-07 prot_Q08108 [cytoplasm] + pmet_r_3071 [cell envelope] -> H+ [cell envelope] + palmitoleate [cell envelope] + 1-acylglycerophosphoinositol (16:1) [cell envelope]
   Genes: PLB3

433. PI phospholipase B (1-18:0, 2-16:1), cell envelope (arm) (arm_r_3072)
   1-phosphatidyl-1D-myo-inositol (1-18:0, 2-16:1) + H2O -> pmet_r_3072  (cell envelope)
   Genes: PLB2 or PLB1 or PLB3

434. PI phospholipase B (1-18:0, 2-16:1), cell envelope (No1) (r_3072No1)
   2.6168e-07 prot_Q03674 [cytoplasm] + pmet_r_3072 [cell envelope] -> H+ [cell envelope] + palmitoleate [cell envelope] + 1-acylglycerophosphoinositol (18:0) [cell envelope]
   Genes: PLB2

435. LPI phospholipase B (18:0), cell envelope (arm) (arm_r_3080)
   H2O + 1-acylglycerophosphoinositol (18:0) -> pmet_r_3080  (cell envelope)
   Genes: PLB2 or PLB1 or PLB3

436. LPI phospholipase B (18:0), cell envelope (No1) (r_3080No1)
   2.6168e-07 prot_Q03674 [cytoplasm] + pmet_r_3080 [cell envelope] -> H+ [cell envelope] + stearate [cell envelope] + 1-(sn-glycero-3-phospho)-1D-myo-inositol [cell envelope]
   Genes: PLB2

437. LPI phospholipase B (18:0), cell envelope (No2) (r_3080No2)
   2.6168e-07 prot_P39105 [cytoplasm] + pmet_r_3080 [cell envelope] -> H+ [cell envelope] + stearate [cell envelope] + 1-(sn-glycero-3-phospho)-1D-myo-inositol [cell envelope]
   Genes: PLB1

438. LPI phospholipase B (18:0), cell envelope (No3) (r_3080No3)
   2.6168e-07 prot_Q08108 [cytoplasm] + pmet_r_3080 [cell envelope] -> H+ [cell envelope] + stearate [cell envelope] + 1-(sn-glycero-3-phospho)-1D-myo-inositol [cell envelope]
   Genes: PLB3

439. PI phospholipase B (1-18:0, 2-16:1), cell envelope (No2) (r_3072No2)
   2.6168e-07 prot_P39105 [cytoplasm] + pmet_r_3072 [cell envelope] -> H+ [cell envelope] + palmitoleate [cell envelope] + 1-acylglycerophosphoinositol (18:0) [cell envelope]
   Genes: PLB1

440. PI phospholipase B (1-18:0, 2-16:1), cell envelope (No3) (r_3072No3)
   2.6168e-07 prot_Q08108 [cytoplasm] + pmet_r_3072 [cell envelope] -> H+ [cell envelope] + palmitoleate [cell envelope] + 1-acylglycerophosphoinositol (18:0) [cell envelope]
   Genes: PLB3

441. PI phospholipase B (1-18:1, 2-16:1), cell envelope (arm) (arm_r_3073)
   1-phosphatidyl-1D-myo-inositol (1-18:1, 2-16:1) + H2O -> pmet_r_3073  (cell envelope)
   Genes: PLB2 or PLB1 or PLB3

442. PI phospholipase B (1-18:1, 2-16:1), cell envelope (No1) (r_3073No1)
   2.6168e-07 prot_Q03674 [cytoplasm] + pmet_r_3073 [cell envelope] -> H+ [cell envelope] + palmitoleate [cell envelope] + 1-acylglycerophosphoinositol (18:1) [cell envelope]
   Genes: PLB2

443. LPI phospholipase B (18:1), cell envelope (arm) (arm_r_3081)
   H2O + 1-acylglycerophosphoinositol (18:1) -> pmet_r_3081  (cell envelope)
   Genes: PLB2 or PLB1 or PLB3

444. LPI phospholipase B (18:1), cell envelope (No1) (r_3081No1)
   2.6168e-07 prot_Q03674 [cytoplasm] + pmet_r_3081 [cell envelope] -> H+ [cell envelope] + oleate [cell envelope] + 1-(sn-glycero-3-phospho)-1D-myo-inositol [cell envelope]
   Genes: PLB2

445. LPI phospholipase B (18:1), cell envelope (No2) (r_3081No2)
   2.6168e-07 prot_P39105 [cytoplasm] + pmet_r_3081 [cell envelope] -> H+ [cell envelope] + oleate [cell envelope] + 1-(sn-glycero-3-phospho)-1D-myo-inositol [cell envelope]
   Genes: PLB1

446. LPI phospholipase B (18:1), cell envelope (No3) (r_3081No3)
   2.6168e-07 prot_Q08108 [cytoplasm] + pmet_r_3081 [cell envelope] -> H+ [cell envelope] + oleate [cell envelope] + 1-(sn-glycero-3-phospho)-1D-myo-inositol [cell envelope]
   Genes: PLB3

447. PI phospholipase B (1-18:1, 2-16:1), cell envelope (No2) (r_3073No2)
   2.6168e-07 prot_P39105 [cytoplasm] + pmet_r_3073 [cell envelope] -> H+ [cell envelope] + palmitoleate [cell envelope] + 1-acylglycerophosphoinositol (18:1) [cell envelope]
   Genes: PLB1

448. PI phospholipase B (1-18:1, 2-16:1), cell envelope (No3) (r_3073No3)
   2.6168e-07 prot_Q08108 [cytoplasm] + pmet_r_3073 [cell envelope] -> H+ [cell envelope] + palmitoleate [cell envelope] + 1-acylglycerophosphoinositol (18:1) [cell envelope]
   Genes: PLB3

449. PI phospholipase B (1-16:0, 2-18:1), cell envelope (arm) (arm_r_3074)
   1-phosphatidyl-1D-myo-inositol (1-16:0, 2-18:1) + H2O -> pmet_r_3074  (cell envelope)
   Genes: PLB2 or PLB1 or PLB3

450. PI phospholipase B (1-16:0, 2-18:1), cell envelope (No1) (r_3074No1)
   2.6168e-07 prot_Q03674 [cytoplasm] + pmet_r_3074 [cell envelope] -> H+ [cell envelope] + oleate [cell envelope] + 1-acylglycerophosphoinositol (16:0) [cell envelope]
   Genes: PLB2

451. PI phospholipase B (1-16:0, 2-18:1), cell envelope (No2) (r_3074No2)
   2.6168e-07 prot_P39105 [cytoplasm] + pmet_r_3074 [cell envelope] -> H+ [cell envelope] + oleate [cell envelope] + 1-acylglycerophosphoinositol (16:0) [cell envelope]
   Genes: PLB1

452. PI phospholipase B (1-16:0, 2-18:1), cell envelope (No3) (r_3074No3)
   2.6168e-07 prot_Q08108 [cytoplasm] + pmet_r_3074 [cell envelope] -> H+ [cell envelope] + oleate [cell envelope] + 1-acylglycerophosphoinositol (16:0) [cell envelope]
   Genes: PLB3

453. PI phospholipase B (1-16:1, 2-18:1), cell envelope (arm) (arm_r_3075)
   1-phosphatidyl-1D-myo-inositol (1-16:1, 2-18:1) + H2O -> pmet_r_3075  (cell envelope)
   Genes: PLB2 or PLB1 or PLB3

454. PI phospholipase B (1-16:1, 2-18:1), cell envelope (No1) (r_3075No1)
   2.6168e-07 prot_Q03674 [cytoplasm] + pmet_r_3075 [cell envelope] -> H+ [cell envelope] + oleate [cell envelope] + 1-acylglycerophosphoinositol (16:1) [cell envelope]
   Genes: PLB2

455. PI phospholipase B (1-16:1, 2-18:1), cell envelope (No2) (r_3075No2)
   2.6168e-07 prot_P39105 [cytoplasm] + pmet_r_3075 [cell envelope] -> H+ [cell envelope] + oleate [cell envelope] + 1-acylglycerophosphoinositol (16:1) [cell envelope]
   Genes: PLB1

456. PI phospholipase B (1-16:1, 2-18:1), cell envelope (No3) (r_3075No3)
   2.6168e-07 prot_Q08108 [cytoplasm] + pmet_r_3075 [cell envelope] -> H+ [cell envelope] + oleate [cell envelope] + 1-acylglycerophosphoinositol (16:1) [cell envelope]
   Genes: PLB3

457. PI phospholipase B (1-18:0, 2-18:1), cell envelope (arm) (arm_r_3076)
   1-phosphatidyl-1D-myo-inositol (1-18:0, 2-18:1) + H2O -> pmet_r_3076  (cell envelope)
   Genes: PLB2 or PLB1 or PLB3

458. PI phospholipase B (1-18:0, 2-18:1), cell envelope (No1) (r_3076No1)
   2.6168e-07 prot_Q03674 [cytoplasm] + pmet_r_3076 [cell envelope] -> H+ [cell envelope] + oleate [cell envelope] + 1-acylglycerophosphoinositol (18:0) [cell envelope]
   Genes: PLB2

459. PI phospholipase B (1-18:0, 2-18:1), cell envelope (No2) (r_3076No2)
   2.6168e-07 prot_P39105 [cytoplasm] + pmet_r_3076 [cell envelope] -> H+ [cell envelope] + oleate [cell envelope] + 1-acylglycerophosphoinositol (18:0) [cell envelope]
   Genes: PLB1

460. PI phospholipase B (1-18:0, 2-18:1), cell envelope (No3) (r_3076No3)
   2.6168e-07 prot_Q08108 [cytoplasm] + pmet_r_3076 [cell envelope] -> H+ [cell envelope] + oleate [cell envelope] + 1-acylglycerophosphoinositol (18:0) [cell envelope]
   Genes: PLB3

461. PI phospholipase B (1-18:1, 2-18:1), cell envelope (arm) (arm_r_3077)
   1-phosphatidyl-1D-myo-inositol (1-18:1, 2-18:1) + H2O -> pmet_r_3077  (cell envelope)
   Genes: PLB2 or PLB1 or PLB3

462. PI phospholipase B (1-18:1, 2-18:1), cell envelope (No1) (r_3077No1)
   2.6168e-07 prot_Q03674 [cytoplasm] + pmet_r_3077 [cell envelope] -> H+ [cell envelope] + oleate [cell envelope] + 1-acylglycerophosphoinositol (18:1) [cell envelope]
   Genes: PLB2

463. PI phospholipase B (1-18:1, 2-18:1), cell envelope (No2) (r_3077No2)
   2.6168e-07 prot_P39105 [cytoplasm] + pmet_r_3077 [cell envelope] -> H+ [cell envelope] + oleate [cell envelope] + 1-acylglycerophosphoinositol (18:1) [cell envelope]
   Genes: PLB1

464. PI phospholipase B (1-18:1, 2-18:1), cell envelope (No3) (r_3077No3)
   2.6168e-07 prot_Q08108 [cytoplasm] + pmet_r_3077 [cell envelope] -> H+ [cell envelope] + oleate [cell envelope] + 1-acylglycerophosphoinositol (18:1) [cell envelope]
   Genes: PLB3

465. PC phospholipase D (1-16:0, 2-16:1), cell envelope (No1) (r_3104No1)
   phosphatidylcholine (1-16:0, 2-16:1) [cell envelope] + H2O [cell envelope] + 0.00029869 prot_P36126 [cytoplasm] -> choline [cell envelope] + H+ [cell envelope] + phosphatidate (1-16:0, 2-16:1) [cell envelope]
   Genes: SPO14

466. PC phospholipase D (1-16:1, 2-16:1), cell envelope (No1) (r_3105No1)
   H2O [cell envelope] + phosphatidylcholine (1-16:1, 2-16:1) [cell envelope] + 0.00029869 prot_P36126 [cytoplasm] -> choline [cell envelope] + H+ [cell envelope] + phosphatidate (1-16:1, 2-16:1) [cell envelope]
   Genes: SPO14

467. PC phospholipase D (1-18:0, 2-16:1), cell envelope (No1) (r_3106No1)
   H2O [cell envelope] + phosphatidylcholine (1-18:0, 2-16:1) [cell envelope] + 0.00029869 prot_P36126 [cytoplasm] -> choline [cell envelope] + H+ [cell envelope] + phosphatidate (1-18:0, 2-16:1) [cell envelope]
   Genes: SPO14

468. PC phospholipase D (1-18:1, 2-16:1), cell envelope (No1) (r_3107No1)
   H2O [cell envelope] + phosphatidylcholine (1-18:1, 2-16:1) [cell envelope] + 0.00029869 prot_P36126 [cytoplasm] -> choline [cell envelope] + H+ [cell envelope] + phosphatidate (1-18:1, 2-16:1) [cell envelope]
   Genes: SPO14

469. PC phospholipase D (1-16:0, 2-18:1), cell envelope (No1) (r_3108No1)
   H2O [cell envelope] + phosphatidylcholine (1-16:0, 2-18:1) [cell envelope] + 0.00029869 prot_P36126 [cytoplasm] -> choline [cell envelope] + H+ [cell envelope] + phosphatidate (1-16:0, 2-18:1) [cell envelope]
   Genes: SPO14

470. PC phospholipase D (1-16:1, 2-18:1), cell envelope (No1) (r_3109No1)
   H2O [cell envelope] + phosphatidylcholine (1-16:1, 2-18:1) [cell envelope] + 0.00029869 prot_P36126 [cytoplasm] -> choline [cell envelope] + H+ [cell envelope] + phosphatidate (1-16:1, 2-18:1) [cell envelope]
   Genes: SPO14

471. PC phospholipase D (1-18:0, 2-18:1), cell envelope (No1) (r_3110No1)
   H2O [cell envelope] + phosphatidylcholine (1-18:0, 2-18:1) [cell envelope] + 0.00029869 prot_P36126 [cytoplasm] -> choline [cell envelope] + H+ [cell envelope] + phosphatidate (1-18:0, 2-18:1) [cell envelope]
   Genes: SPO14

472. PC phospholipase D (1-18:1, 2-18:1), cell envelope (No1) (r_3111No1)
   H2O [cell envelope] + phosphatidylcholine (1-18:1, 2-18:1) [cell envelope] + 0.00029869 prot_P36126 [cytoplasm] -> choline [cell envelope] + H+ [cell envelope] + phosphatidate (1-18:1, 2-18:1) [cell envelope]
   Genes: SPO14

473. DGPP phosphatase (1-16:0, 2-16:1), vacuolar membrane (No1) (r_3224No1)
   H2O [vacuolar membrane] + 1,2-diacylglycerol 3-diphosphate (1-16:0, 2-16:1) [vacuolar membrane] + 2.8735e-06 prot_Q05521 [cytoplasm] -> phosphatidate (1-16:0, 2-16:1) [vacuolar membrane] + phosphate [vacuolar membrane] + H+ [vacuolar membrane]
   Genes: DPP1

474. PA phosphatase (1-16:0, 2-16:1), vacuolar membrane (No1) (r_2352No1)
   phosphatidate (1-16:0, 2-16:1) [vacuolar membrane] + H2O [vacuolar membrane] + 2.8735e-06 prot_Q05521 [cytoplasm] -> phosphate [vacuolar membrane] + diglyceride (1-16:0, 2-16:1) [vacuolar membrane]
   Genes: DPP1

475. DGPP phosphatase (1-16:1, 2-16:1), vacuolar membrane (No1) (r_3225No1)
   H2O [vacuolar membrane] + 1,2-diacylglycerol 3-diphosphate (1-16:1, 2-16:1) [vacuolar membrane] + 2.8735e-06 prot_Q05521 [cytoplasm] -> phosphate [vacuolar membrane] + phosphatidate (1-16:1, 2-16:1) [vacuolar membrane] + H+ [vacuolar membrane]
   Genes: DPP1

476. PA phosphatase (1-16:1, 2-16:1), vacuolar membrane (No1) (r_2354No1)
   H2O [vacuolar membrane] + phosphatidate (1-16:1, 2-16:1) [vacuolar membrane] + 2.8735e-06 prot_Q05521 [cytoplasm] -> phosphate [vacuolar membrane] + diglyceride (1-16:1, 2-16:1) [vacuolar membrane]
   Genes: DPP1

477. DGPP phosphatase (1-18:0, 2-16:1), vacuolar membrane (No1) (r_3226No1)
   H2O [vacuolar membrane] + 1,2-diacylglycerol 3-diphosphate (1-18:0, 2-16:1) [vacuolar membrane] + 2.8735e-06 prot_Q05521 [cytoplasm] -> phosphate [vacuolar membrane] + phosphatidate (1-18:0, 2-16:1) [vacuolar membrane] + H+ [vacuolar membrane]
   Genes: DPP1

478. PA phosphatase (1-18:0, 2-16:1), vacuolar membrane (No1) (r_2356No1)
   H2O [vacuolar membrane] + phosphatidate (1-18:0, 2-16:1) [vacuolar membrane] + 2.8735e-06 prot_Q05521 [cytoplasm] -> phosphate [vacuolar membrane] + diglyceride (1-18:0, 2-16:1) [vacuolar membrane]
   Genes: DPP1

479. DGPP phosphatase (1-18:1, 2-16:1), vacuolar membrane (No1) (r_3227No1)
   H2O [vacuolar membrane] + 1,2-diacylglycerol 3-diphosphate (1-18:1, 2-16:1) [vacuolar membrane] + 2.8735e-06 prot_Q05521 [cytoplasm] -> phosphate [vacuolar membrane] + phosphatidate (1-18:1, 2-16:1) [vacuolar membrane] + H+ [vacuolar membrane]
   Genes: DPP1

480. PA phosphatase (1-18:1, 2-16:1), vacuolar membrane (No1) (r_2358No1)
   H2O [vacuolar membrane] + phosphatidate (1-18:1, 2-16:1) [vacuolar membrane] + 2.8735e-06 prot_Q05521 [cytoplasm] -> phosphate [vacuolar membrane] + diglyceride (1-18:1, 2-16:1) [vacuolar membrane]
   Genes: DPP1

481. DGPP phosphatase (1-16:0, 2-18:1), vacuolar membrane (No1) (r_3228No1)
   H2O [vacuolar membrane] + 1,2-diacylglycerol 3-diphosphate (1-16:0, 2-18:1) [vacuolar membrane] + 2.8735e-06 prot_Q05521 [cytoplasm] -> phosphate [vacuolar membrane] + phosphatidate (1-16:0, 2-18:1) [vacuolar membrane] + H+ [vacuolar membrane]
   Genes: DPP1

482. PA phosphatase (1-16:0, 2-18:1), vacuolar membrane (No1) (r_2353No1)
   H2O [vacuolar membrane] + phosphatidate (1-16:0, 2-18:1) [vacuolar membrane] + 2.8735e-06 prot_Q05521 [cytoplasm] -> phosphate [vacuolar membrane] + diglyceride (1-16:0, 2-18:1) [vacuolar membrane]
   Genes: DPP1

483. DGPP phosphatase (1-16:1, 2-18:1), vacuolar membrane (No1) (r_3229No1)
   H2O [vacuolar membrane] + 1,2-diacylglycerol 3-diphosphate (1-16:1, 2-18:1) [vacuolar membrane] + 2.8735e-06 prot_Q05521 [cytoplasm] -> phosphate [vacuolar membrane] + phosphatidate (1-16:1, 2-18:1) [vacuolar membrane] + H+ [vacuolar membrane]
   Genes: DPP1

484. PA phosphatase (1-16:1, 2-18:1), vacuolar membrane (No1) (r_2355No1)
   H2O [vacuolar membrane] + phosphatidate (1-16:1, 2-18:1) [vacuolar membrane] + 2.8735e-06 prot_Q05521 [cytoplasm] -> phosphate [vacuolar membrane] + diglyceride (1-16:1, 2-18:1) [vacuolar membrane]
   Genes: DPP1

485. DGPP phosphatase (1-18:0, 2-18:1), vacuolar membrane (No1) (r_3230No1)
   H2O [vacuolar membrane] + 1,2-diacylglycerol 3-diphosphate (1-18:0, 2-18:1) [vacuolar membrane] + 2.8735e-06 prot_Q05521 [cytoplasm] -> phosphate [vacuolar membrane] + phosphatidate (1-18:0, 2-18:1) [vacuolar membrane] + H+ [vacuolar membrane]
   Genes: DPP1

486. PA phosphatase (1-18:0, 2-18:1), vacuolar membrane (No1) (r_2357No1)
   H2O [vacuolar membrane] + phosphatidate (1-18:0, 2-18:1) [vacuolar membrane] + 2.8735e-06 prot_Q05521 [cytoplasm] -> phosphate [vacuolar membrane] + diglyceride (1-18:0, 2-18:1) [vacuolar membrane]
   Genes: DPP1

487. DGPP phosphatase (1-18:1, 2-18:1), vacuolar membrane (No1) (r_3231No1)
   H2O [vacuolar membrane] + 1,2-diacylglycerol 3-diphosphate (1-18:1, 2-18:1) [vacuolar membrane] + 2.8735e-06 prot_Q05521 [cytoplasm] -> phosphate [vacuolar membrane] + phosphatidate (1-18:1, 2-18:1) [vacuolar membrane] + H+ [vacuolar membrane]
   Genes: DPP1

488. PA phosphatase (1-18:1, 2-18:1), vacuolar membrane (No1) (r_2359No1)
   H2O [vacuolar membrane] + phosphatidate (1-18:1, 2-18:1) [vacuolar membrane] + 2.8735e-06 prot_Q05521 [cytoplasm] -> phosphate [vacuolar membrane] + diglyceride (1-18:1, 2-18:1) [vacuolar membrane]
   Genes: DPP1

489. lysoPA phosphatase (16:0), vacuolar membrane (No1) (r_3244No1)
   H2O [vacuolar membrane] + 1-acyl-sn-glycerol 3-phosphate (16:0) [vacuolar membrane] + 2.8735e-06 prot_Q05521 [cytoplasm] -> phosphate [vacuolar membrane] + 1-monoglyceride (16:0) [vacuolar membrane]
   Genes: DPP1

490. lysoPA phosphatase (16:1), vacuolar membrane (No1) (r_3245No1)
   H2O [vacuolar membrane] + 1-acyl-sn-glycerol 3-phosphate (16:1) [vacuolar membrane] + 2.8735e-06 prot_Q05521 [cytoplasm] -> phosphate [vacuolar membrane] + 1-monoglyceride (16:1) [vacuolar membrane]
   Genes: DPP1

491. lysoPA phosphatase (18:0), vacuolar membrane (No1) (r_3246No1)
   H2O [vacuolar membrane] + 1-acyl-sn-glycerol 3-phosphate (18:0) [vacuolar membrane] + 2.8735e-06 prot_Q05521 [cytoplasm] -> phosphate [vacuolar membrane] + 1-monoglyceride (18:0) [vacuolar membrane]
   Genes: DPP1

492. lysoPA phosphatase (18:1), vacuolar membrane (No1) (r_3247No1)
   H2O [vacuolar membrane] + 1-acyl-sn-glycerol 3-phosphate (18:1) [vacuolar membrane] + 2.8735e-06 prot_Q05521 [cytoplasm] -> phosphate [vacuolar membrane] + 1-monoglyceride (18:1) [vacuolar membrane]
   Genes: DPP1

493. TAG lipase (1-16:0, 2-16:1, 3-16:0), lipid particle (arm) (arm_r_3264)
   triglyceride (1-16:0, 2-16:1, 3-16:0) + H2O -> pmet_r_3264  (lipid particle)
   Genes: LDH1 or ATG15 or TGL4 or TGL3 or TGL5

494. TAG lipase (1-16:0, 2-16:1, 3-16:0), lipid particle (No1) (r_3264No1)
   pmet_r_3264 [lipid particle] + 2.2584e-05 prot_P38139 [cytoplasm] -> H+ [lipid particle] + palmitate [lipid particle] + diglyceride (1-16:0, 2-16:1) [lipid particle]
   Genes: LDH1

495. TAG lipase (1-16:0, 2-16:1, 3-16:0), lipid particle (No2) (r_3264No2)
   pmet_r_3264 [lipid particle] + 2.2584e-05 prot_P25641 [cytoplasm] -> H+ [lipid particle] + palmitate [lipid particle] + diglyceride (1-16:0, 2-16:1) [lipid particle]
   Genes: ATG15

496. TAG lipase (1-16:0, 2-16:1, 3-16:0), lipid particle (No3) (r_3264No3)
   2.2584e-05 prot_P36165 [cytoplasm] + pmet_r_3264 [lipid particle] -> H+ [lipid particle] + palmitate [lipid particle] + diglyceride (1-16:0, 2-16:1) [lipid particle]
   Genes: TGL4

497. TAG lipase (1-16:0, 2-16:1, 3-16:0), lipid particle (No4) (r_3264No4)
   pmet_r_3264 [lipid particle] + 2.2584e-05 prot_P40308 [cytoplasm] -> H+ [lipid particle] + palmitate [lipid particle] + diglyceride (1-16:0, 2-16:1) [lipid particle]
   Genes: TGL3

498. TAG lipase (1-16:0, 2-16:1, 3-16:0), lipid particle (No5) (r_3264No5)
   2.2584e-05 prot_Q12043 [cytoplasm] + pmet_r_3264 [lipid particle] -> H+ [lipid particle] + palmitate [lipid particle] + diglyceride (1-16:0, 2-16:1) [lipid particle]
   Genes: TGL5

499. TAG lipase (1-16:0, 2-16:1, 3-16:1), lipid particle (arm) (arm_r_3265)
   triglyceride (1-16:0, 2-16:1, 3-16:1) + H2O -> pmet_r_3265  (lipid particle)
   Genes: LDH1 or TGL4 or TGL3 or TGL5

500. TAG lipase (1-16:0, 2-16:1, 3-16:1), lipid particle (No1) (r_3265No1)
   2.2584e-05 prot_P38139 [cytoplasm] + pmet_r_3265 [lipid particle] -> H+ [lipid particle] + palmitoleate [lipid particle] + diglyceride (1-16:0, 2-16:1) [lipid particle]
   Genes: LDH1

501. TAG lipase (1-16:0, 2-16:1, 3-16:1), lipid particle (No2) (r_3265No2)
   2.2584e-05 prot_P36165 [cytoplasm] + pmet_r_3265 [lipid particle] -> H+ [lipid particle] + palmitoleate [lipid particle] + diglyceride (1-16:0, 2-16:1) [lipid particle]
   Genes: TGL4

502. TAG lipase (1-16:0, 2-16:1, 3-16:1), lipid particle (No3) (r_3265No3)
   2.2584e-05 prot_P40308 [cytoplasm] + pmet_r_3265 [lipid particle] -> H+ [lipid particle] + palmitoleate [lipid particle] + diglyceride (1-16:0, 2-16:1) [lipid particle]
   Genes: TGL3

503. TAG lipase (1-16:0, 2-16:1, 3-16:1), lipid particle (No4) (r_3265No4)
   2.2584e-05 prot_Q12043 [cytoplasm] + pmet_r_3265 [lipid particle] -> H+ [lipid particle] + palmitoleate [lipid particle] + diglyceride (1-16:0, 2-16:1) [lipid particle]
   Genes: TGL5

504. TAG lipase (1-16:0, 2-16:1, 3-18:0), lipid particle (arm) (arm_r_3266)
   triglyceride (1-16:0, 2-16:1, 3-18:0) + H2O -> pmet_r_3266  (lipid particle)
   Genes: LDH1 or TGL4 or TGL3 or TGL5

505. TAG lipase (1-16:0, 2-16:1, 3-18:0), lipid particle (No1) (r_3266No1)
   2.2584e-05 prot_P38139 [cytoplasm] + pmet_r_3266 [lipid particle] -> H+ [lipid particle] + stearate [lipid particle] + diglyceride (1-16:0, 2-16:1) [lipid particle]
   Genes: LDH1

506. TAG lipase (1-16:0, 2-16:1, 3-18:0), lipid particle (No2) (r_3266No2)
   2.2584e-05 prot_P36165 [cytoplasm] + pmet_r_3266 [lipid particle] -> H+ [lipid particle] + stearate [lipid particle] + diglyceride (1-16:0, 2-16:1) [lipid particle]
   Genes: TGL4

507. TAG lipase (1-16:0, 2-16:1, 3-18:0), lipid particle (No3) (r_3266No3)
   2.2584e-05 prot_P40308 [cytoplasm] + pmet_r_3266 [lipid particle] -> H+ [lipid particle] + stearate [lipid particle] + diglyceride (1-16:0, 2-16:1) [lipid particle]
   Genes: TGL3

508. TAG lipase (1-16:0, 2-16:1, 3-18:0), lipid particle (No4) (r_3266No4)
   2.2584e-05 prot_Q12043 [cytoplasm] + pmet_r_3266 [lipid particle] -> H+ [lipid particle] + stearate [lipid particle] + diglyceride (1-16:0, 2-16:1) [lipid particle]
   Genes: TGL5

509. TAG lipase (1-16:0, 2-16:1, 3-18:1), lipid particle (arm) (arm_r_3267)
   triglyceride (1-16:0, 2-16:1, 3-18:1) + H2O -> pmet_r_3267  (lipid particle)
   Genes: LDH1 or TGL4 or TGL3 or TGL5

510. TAG lipase (1-16:0, 2-16:1, 3-18:1), lipid particle (No1) (r_3267No1)
   2.2584e-05 prot_P38139 [cytoplasm] + pmet_r_3267 [lipid particle] -> H+ [lipid particle] + oleate [lipid particle] + diglyceride (1-16:0, 2-16:1) [lipid particle]
   Genes: LDH1

511. TAG lipase (1-16:0, 2-16:1, 3-18:1), lipid particle (No2) (r_3267No2)
   2.2584e-05 prot_P36165 [cytoplasm] + pmet_r_3267 [lipid particle] -> H+ [lipid particle] + oleate [lipid particle] + diglyceride (1-16:0, 2-16:1) [lipid particle]
   Genes: TGL4

512. TAG lipase (1-16:0, 2-16:1, 3-18:1), lipid particle (No3) (r_3267No3)
   2.2584e-05 prot_P40308 [cytoplasm] + pmet_r_3267 [lipid particle] -> H+ [lipid particle] + oleate [lipid particle] + diglyceride (1-16:0, 2-16:1) [lipid particle]
   Genes: TGL3

513. TAG lipase (1-16:0, 2-16:1, 3-18:1), lipid particle (No4) (r_3267No4)
   2.2584e-05 prot_Q12043 [cytoplasm] + pmet_r_3267 [lipid particle] -> H+ [lipid particle] + oleate [lipid particle] + diglyceride (1-16:0, 2-16:1) [lipid particle]
   Genes: TGL5

514. TAG lipase (1-16:1, 2-16:1, 3-16:0), lipid particle (arm) (arm_r_3268)
   triglyceride (1-16:1, 2-16:1, 3-16:0) + H2O -> pmet_r_3268  (lipid particle)
   Genes: LDH1 or TGL4 or TGL3 or TGL5

515. TAG lipase (1-16:1, 2-16:1, 3-16:0), lipid particle (No1) (r_3268No1)
   2.2584e-05 prot_P38139 [cytoplasm] + pmet_r_3268 [lipid particle] -> H+ [lipid particle] + palmitate [lipid particle] + diglyceride (1-16:1, 2-16:1) [lipid particle]
   Genes: LDH1

516. TAG lipase (1-16:1, 2-16:1, 3-16:0), lipid particle (No2) (r_3268No2)
   2.2584e-05 prot_P36165 [cytoplasm] + pmet_r_3268 [lipid particle] -> H+ [lipid particle] + palmitate [lipid particle] + diglyceride (1-16:1, 2-16:1) [lipid particle]
   Genes: TGL4

517. TAG lipase (1-16:1, 2-16:1, 3-16:0), lipid particle (No3) (r_3268No3)
   2.2584e-05 prot_P40308 [cytoplasm] + pmet_r_3268 [lipid particle] -> H+ [lipid particle] + palmitate [lipid particle] + diglyceride (1-16:1, 2-16:1) [lipid particle]
   Genes: TGL3

518. TAG lipase (1-16:1, 2-16:1, 3-16:0), lipid particle (No4) (r_3268No4)
   2.2584e-05 prot_Q12043 [cytoplasm] + pmet_r_3268 [lipid particle] -> H+ [lipid particle] + palmitate [lipid particle] + diglyceride (1-16:1, 2-16:1) [lipid particle]
   Genes: TGL5

519. TAG lipase (1-16:1, 2-16:1, 3-16:1), lipid particle (arm) (arm_r_3269)
   triglyceride (1-16:1, 2-16:1, 3-16:1) + H2O -> pmet_r_3269  (lipid particle)
   Genes: LDH1 or TGL4 or TGL3 or TGL5

520. TAG lipase (1-16:1, 2-16:1, 3-16:1), lipid particle (No1) (r_3269No1)
   2.2584e-05 prot_P38139 [cytoplasm] + pmet_r_3269 [lipid particle] -> H+ [lipid particle] + palmitoleate [lipid particle] + diglyceride (1-16:1, 2-16:1) [lipid particle]
   Genes: LDH1

521. TAG lipase (1-16:1, 2-16:1, 3-16:1), lipid particle (No2) (r_3269No2)
   2.2584e-05 prot_P36165 [cytoplasm] + pmet_r_3269 [lipid particle] -> H+ [lipid particle] + palmitoleate [lipid particle] + diglyceride (1-16:1, 2-16:1) [lipid particle]
   Genes: TGL4

522. TAG lipase (1-16:1, 2-16:1, 3-16:1), lipid particle (No3) (r_3269No3)
   2.2584e-05 prot_P40308 [cytoplasm] + pmet_r_3269 [lipid particle] -> H+ [lipid particle] + palmitoleate [lipid particle] + diglyceride (1-16:1, 2-16:1) [lipid particle]
   Genes: TGL3

523. TAG lipase (1-16:1, 2-16:1, 3-16:1), lipid particle (No4) (r_3269No4)
   2.2584e-05 prot_Q12043 [cytoplasm] + pmet_r_3269 [lipid particle] -> H+ [lipid particle] + palmitoleate [lipid particle] + diglyceride (1-16:1, 2-16:1) [lipid particle]
   Genes: TGL5